# Cellular respiration > oxidative phosphorylation > NADH dehydrogenase complex > module N (electron input) > component NQO2

Organism: Aquilegia oxysepala
Source: MapMan bin assignment (PLAZA 5.0)

Genes assigned to this bin (1):
- Aqoxy5G00356

Identifier: 2.4.1.1.2
Parent bin: Cellular respiration > oxidative phosphorylation > NADH dehydrogenase complex > module N (electron input)
